Oxidative phosphorylation in Aotus nancymaae

Class: Energy metabolism. Proteins placed by automatic annotation (unreviewed entries).

Member: cytochrome-c oxidase (EC 7.1.1.9). Genes: CO1 (E1AVY6)
  4 Fe(II)-[cytochrome c] + O2 + 8 H(+)(in) = 4 Fe(III)-[cytochrome c] + 2 H2O + 4 H(+)(out) [RHEA:11436]
Other members. Genes: ENSANAG00000009520.1 (A0A2K5BXC0), ENSANAG00000018934.1 (A0A2K5C1W2), ENSANAG00000021157.1 (A0A2K5CBP7), ENSANAG00000022390.1 (A0A2K5CJ30), ENSANAG00000022720.1 (A0A2K5CL76), ENSANAG00000023694.1 (A0A2K5CS24), ENSANAG00000025412.1 (A0A2K5D269), ENSANAG00000025819.1 (A0A2K5D4P8), ENSANAG00000030476.1 (A0A2K5DX91), ENSANAG00000030830.1 (A0A2K5DZ30), ENSANAG00000031194.1 (A0A2K5E0U7), ENSANAG00000031892.1 (A0A2K5E4D5), ENSANAG00000032162.1 (A0A2K5E5W9), ENSANAG00000032955.1 (A0A2K5EB02), ENSANAG00000034376.1 (A0A2K5EJP0), ENSANAG00000034375.1 (A0A2K5EJS1), ENSANAG00000035532.1 (A0A2K5ES33), ENSANAG00000038341.1 (A0A2K5F9G0)
